XMP biosynthesis via salvage pathway in Paenibacillus naphthalenovorans

Class: Purine metabolism. Proteins placed by automatic annotation (unreviewed entries).

Sub-pathway: XMP from xanthine
Step 1 of 1: xanthine phosphoribosyltransferase (EC 2.4.2.22). Genes: xpt (IJ22_29880, A0A0U2UN07), xpt (IJ22_06780, A0A0U2VNG9)
  XMP + diphosphate = xanthine + 5-phospho-alpha-D-ribose 1-diphosphate [RHEA:10800]
